Organism: Guyparkeria halophila. Proteins placed by automatic annotation (unreviewed entries).

Sub-pathway: D-ribose 5-phosphate from D-ribulose 5-phosphate (non-oxidative stage)
Step 1 of 1: ribose-5-phosphate isomerase (EC 5.3.1.6). Genes: rpiA (GM160_02760, A0A6I6D200)
  aldehydo-D-ribose 5-phosphate = D-ribulose 5-phosphate [RHEA:14657]

Sub-pathway: D-glyceraldehyde 3-phosphate and beta-D-fructose 6-phosphate from D-ribose 5-phosphate and D-xylulose 5-phosphate (non-oxidative stage)
Step 2 of 3: transaldolase (EC 2.2.1.2). Genes: tal (GM160_11475, A0A6I6D5Z3)
  D-sedoheptulose 7-phosphate + D-glyceraldehyde 3-phosphate = D-erythrose 4-phosphate + beta-D-fructose 6-phosphate [RHEA:17053]

Sub-pathway: D-ribulose 5-phosphate from D-glucose 6-phosphate (oxidative stage)
Step 1 of 3: glucose-6-phosphate dehydrogenase (NADP(+)) (EC 1.1.1.49); glucose-6-phosphate dehydrogenase [NAD(P)(+)] (EC 1.1.1.363). Genes: zwf (GM160_06535, A0A6I6CYU2)
  D-glucose 6-phosphate + NADP(+) = 6-phospho-D-glucono-1,5-lactone + NADPH + H(+) [RHEA:15841]
Step 2 of 3: 6-phosphogluconolactonase (EC 3.1.1.31). Genes: pgl (GM160_01565, A0A6I6D2X5)
  6-phospho-D-glucono-1,5-lactone + H2O = 6-phospho-D-gluconate + H(+) [RHEA:12556]

Not placed at a step:
Other members. Genes: gnd (GM160_06540, A0A6I6D5B9)

Pathway: pentose phosphate pathway (carbohydrate degradation) in Guyparkeria halophila.
